Carbon fixation in photosynthetic organisms - Neisseria zalophi
KEGG pathway nzl00710
Organism: Neisseria zalophi (Prokaryotes > Bacteria > Betaproteobacteria > Neisseria)
The steps and any description are KEGG's general ones. This genome's genes are matched to them by orthology.
Only part of this genome's gene assignments is listed here.
Class: Metabolism > Energy metabolism

[CAM (Crassulacean acid metabolism), dark (module M00168, complete in this genome)]
1. Phosphoenolpyruvate + CO2 => Oxaloacetate. Orthophosphate + Oxaloacetate <=> H2O + Phosphoenolpyruvate + CO2 (R00345, EC 4.1.1.31). Catalysed by phosphoenolpyruvate carboxylase: D0T92_11015.
2. Oxaloacetate => (S)-Malate. (S)-Malate + NAD+ <=> Oxaloacetate + NADH + H+ (R00342, EC 1.1.1.37). Catalysed by malate dehydrogenase: D0T92_03870.

[Reductive pentose phosphate cycle (Calvin cycle) (module M00165, partly present)]
1. CO2 + D-Ribulose 1,5-bisphosphate => 3-Phospho-D-glycerate. Reaction R00024.
2. 3-Phospho-D-glycerate => 3-Phospho-D-glyceroyl phosphate. ATP + 3-Phospho-D-glycerate <=> ADP + 3-Phospho-D-glyceroyl phosphate (R01512, EC 2.7.2.3). Catalysed by phosphoglycerate kinase: D0T92_00815.
3. 3-Phospho-D-glyceroyl phosphate => D-Glyceraldehyde 3-phosphate. D-Glyceraldehyde 3-phosphate + Orthophosphate + NAD+ <=> 3-Phospho-D-glyceroyl phosphate + NADH + H+ (R01061, EC 1.2.1.12). Catalysed by glyceraldehyde 3-phosphate dehydrogenase (phosphorylating): gap (D0T92_01270), gap (D0T92_09250).
4. D-Glyceraldehyde 3-phosphate <=> Glycerone phosphate (R01015, EC 5.3.1.1). Catalysed by triosephosphate isomerase (TIM): D0T92_02920.
5. D-Glyceraldehyde 3-phosphate + Glycerone phosphate => D-Fructose 1,6-bisphosphate. D-Fructose 1,6-bisphosphate <=> Glycerone phosphate + D-Glyceraldehyde 3-phosphate (R01068, EC 4.1.2.13). Catalysed by fructose-bisphosphate aldolase, class II: D0T92_04775.
6. D-Fructose 1,6-bisphosphate => D-Fructose 6-phosphate. D-Fructose 1,6-bisphosphate + H2O <=> D-Fructose 6-phosphate + Orthophosphate (R00762, EC 3.1.3.11). Catalysed by fructose-1,6-bisphosphatase I: D0T92_06650.
7. D-Fructose 6-phosphate + D-Glyceraldehyde 3-phosphate <=> D-Erythrose 4-phosphate + D-Xylulose 5-phosphate (R01067, EC 2.2.1.1). Catalysed by transketolase: tkt (D0T92_08055).
8. D-Erythrose 4-phosphate + Glycerone phosphate => Sedoheptulose 1,7-bisphosphate. Sedoheptulose 1,7-bisphosphate <=> Glycerone phosphate + D-Erythrose 4-phosphate (R01829, EC 4.1.2.13). Catalysed by fructose-bisphosphate aldolase, class II: D0T92_04775.
9. From the product of step 7: D-Erythrose 4-phosphate + D-Fructose 6-phosphate => Sedoheptulose 7-phosphate + D-Glyceraldehyde 3-phosphate. Sedoheptulose 7-phosphate + D-Glyceraldehyde 3-phosphate <=> D-Erythrose 4-phosphate + D-Fructose 6-phosphate (R08575, EC 2.2.1.2). Catalysed by transaldolase: tal (D0T92_00005).
10. From the product of step 8: Sedoheptulose 1,7-bisphosphate => Sedoheptulose 7-phosphate. Reaction R01845.
11. Sedoheptulose 7-phosphate + D-Glyceraldehyde 3-phosphate <=> D-Ribose 5-phosphate + D-Xylulose 5-phosphate (R01641, EC 2.2.1.1). Catalysed by transketolase: tkt.
12. D-Ribose 5-phosphate <=> D-Ribulose 5-phosphate (R01056, EC 5.3.1.6). Catalysed by ribose 5-phosphate isomerase A: rpiA (D0T92_08540).
13. From the product of step 11: D-Xylulose 5-phosphate => D-Ribulose 5-phosphate. D-Ribulose 5-phosphate <=> D-Xylulose 5-phosphate (R01529, EC 5.1.3.1). Catalysed by ribulose-phosphate 3-epimerase: D0T92_05855.
14. D-Ribulose 5-phosphate => D-Ribulose 1,5-bisphosphate. Reaction R01523.

[Further reactions]
- (S)-Malate <=> Pyruvate + CO2. (S)-Malate + NADP+ <=> Pyruvate + CO2 + NADPH + H+ (R00216, EC 1.1.1.40). Catalysed by malate dehydrogenase (oxaloacetate-decarboxylating)(NADP+): D0T92_05575.

[Modules complete in this genome]
- CAM (Crassulacean acid metabolism), dark (M00168)
